1-deoxy-D-xylulose 5-phosphate biosynthesis in Chroococcidiopsis thermalis PCC 7203

Class: Metabolic intermediate biosynthesis. Proteins placed by automatic annotation (unreviewed entries).

Sub-pathway: 1-deoxy-D-xylulose 5-phosphate from D-glyceraldehyde 3-phosphate and pyruvate
Step 1 of 1: 1-deoxy-D-xylulose-5-phosphate synthase (EC 2.2.1.7). Genes: dxs (Chro_4165, K9U5N7)
  D-glyceraldehyde 3-phosphate + pyruvate + H(+) = 1-deoxy-D-xylulose 5-phosphate + CO2 [RHEA:12605]
